Organism: Schrenkiella parvula
Source: MapMan bin assignment (PLAZA 5.0)

Genes assigned to this bin (8):
Sp3g28770, Sp7g31820, Sp5g26790, Sp3g14760, Sp1g20270, Sp4g02340, Sp1g36650, SpUn0095_0020

MapMan bin: Protein biosynthesis > translation initiation > mRNA loading > mRNA poly-A-tail binding factor (PABP)
Identifier: 17.4.2.5
Parent bin: Protein biosynthesis > translation initiation > mRNA loading
